# O-Antigen nucleotide sugar biosynthesis - Aromatoleum aromaticum
KEGG pathway eba00541
Organism: Aromatoleum aromaticum (Prokaryotes > Bacteria > Betaproteobacteria > Aromatoleum)
The steps and any description are KEGG's general ones. This genome's genes are matched to them by orthology.
Class: Metabolism > Glycan biosynthesis and metabolism

ADP-LDmanHep biosynthesis, sedoheptulose-7P => ADP-LDmanHep (module M00064, complete in this genome):
1) Sedoheptulose 7-phosphate <=> D-glycero-beta-D-manno-Heptose 7-phosphate (R05645, EC 5.3.1.28). Catalysed by D-sedoheptulose 7-phosphate isomerase: gmhA (ebA1463).
2) D-glycero-beta-D-manno-Heptose 7-phosphate => D-glycero-beta-D-manno-Heptose 1,7-bisphosphate. ATP + D-glycero-beta-D-manno-Heptose 7-phosphate <=> ADP + D-glycero-beta-D-manno-Heptose 1,7-bisphosphate (R05646, EC 2.7.1.167). Catalysed by D-glycero-beta-D-manno-heptose-7-phosphate kinase: rfaE (ebA4001).
3) D-glycero-beta-D-manno-Heptose 1,7-bisphosphate => D-glycero-beta-D-manno-Heptose 1-phosphate. D-glycero-beta-D-manno-Heptose 1,7-bisphosphate + H2O <=> D-glycero-beta-D-manno-Heptose 1-phosphate + Orthophosphate (R05647, EC 3.1.3.82). Catalysed by D-glycero-D-manno-heptose 1,7-bisphosphate phosphatase: ebA1328, ebA6910.
4) D-glycero-beta-D-manno-Heptose 1-phosphate => ADP-D-glycero-beta-D-manno-heptose. ATP + D-glycero-beta-D-manno-Heptose 1-phosphate <=> Diphosphate + ADP-D-glycero-beta-D-manno-heptose (R05644, EC 2.7.7.70). Catalysed by D-glycero-beta-D-manno-heptose 1-phosphate adenylyltransferase: ebB144.
5) ADP-D-glycero-beta-D-manno-heptose <=> ADP-L-glycero-beta-D-manno-heptose (R05176, EC 5.1.3.20). Catalysed by ADP-L-glycero-D-manno-heptose 6-epimerase: wcaG (ebA3999).

CMP-KDO biosynthesis, ribulose-5P => CMP-KDO (module M00063, complete in this genome):
1) D-Ribulose 5-phosphate <=> D-Arabinose 5-phosphate. D-Arabinose 5-phosphate <=> D-Ribulose 5-phosphate (R01530, EC 5.3.1.13). Catalysed by arabinose-5-phosphate isomerase: ebA1315.
2) D-Arabinose 5-phosphate => 3-Deoxy-D-manno-octulosonate 8-phosphate. 3-Deoxy-D-manno-octulosonate 8-phosphate + Orthophosphate <=> Phosphoenolpyruvate + D-Arabinose 5-phosphate + H2O (R03254, EC 2.5.1.55). Catalysed by 2-dehydro-3-deoxyphosphooctonate aldolase (KDO 8-P synthase): kdsA (ebA6160).
3) 3-Deoxy-D-manno-octulosonate 8-phosphate => 3-Deoxy-D-manno-octulosonate. 3-Deoxy-D-manno-octulosonate 8-phosphate + H2O <=> 3-Deoxy-D-manno-octulosonate + Orthophosphate (R03350, EC 3.1.3.45). Catalysed by 3-deoxy-D-manno-octulosonate 8-phosphate phosphatase (KDO 8-P phosphatase): ebA1316.
4) 3-Deoxy-D-manno-octulosonate => CMP-3-deoxy-D-manno-octulosonate. CTP + 3-Deoxy-D-manno-octulosonate <=> Diphosphate + CMP-3-deoxy-D-manno-octulosonate (R03351, EC 2.7.7.38). Catalysed by 3-deoxy-manno-octulosonate cytidylyltransferase (CMP-KDO synthetase): kdsB (ebA5086).

dTDP-L-Rha biosynthesis, Glc-1P => dTDP-L-Rha (module M00793, complete in this genome):
1) D-Glucose 1-phosphate => dTDP-glucose. dTTP + D-Glucose 1-phosphate <=> Diphosphate + dTDP-glucose (R02328, EC 2.7.7.24). Catalysed by glucose-1-phosphate thymidylyltransferase: rmlA (ebA2277).
2) dTDP-glucose => dTDP-4-oxo-6-deoxy-D-glucose. dTDP-glucose <=> dTDP-4-oxo-6-deoxy-D-glucose + H2O (R06513, EC 4.2.1.46). Catalysed by dTDP-glucose 4,6-dehydratase: rffG (ebA1518), rmlB (ebA2278).
3) dTDP-4-oxo-6-deoxy-D-glucose <=> dTDP-4-dehydro-beta-L-rhamnose (R06514, EC 5.1.3.13). Catalysed by dTDP-4-dehydrorhamnose 3,5-epimerase: rmlC (ebA2275).
4) dTDP-4-dehydro-beta-L-rhamnose => dTDP-L-rhamnose. dTDP-L-rhamnose + NADP+ <=> dTDP-4-dehydro-beta-L-rhamnose + NADPH + H+ (R02777, EC 1.1.1.133). Catalysed by dTDP-4-dehydrorhamnose reductase: rmlD (ebA2273).

UDP-L-FucNAc biosynthesis, UDP-GlcNAc => UDP-L-FucNAc (module M00923, complete in this genome):
1) UDP-N-acetyl-alpha-D-glucosamine => UDP-2-acetamido-2,6-dideoxy-beta-L-arabino-hexos-4-ulose. UDP-N-acetyl-alpha-D-glucosamine <=> UDP-2-acetamido-2,6-dideoxy-beta-L-arabino-hexos-4-ulose + H2O (R09697, EC 4.2.1.115). Catalysed by UDP-N-acetylglucosamine 4,6-dehydratase: wbjB (ebA5885).
2) UDP-2-acetamido-2,6-dideoxy-beta-L-arabino-hexos-4-ulose <=> UDP-2-acetamido-2,6-dideoxy-beta-L-lyxo-4-hexulose (R12553, EC 1.1.1.367). Catalysed by UDP-2-acetamido-2,6-beta-L-arabino-hexul-4-ose reductase: ebA5887.
3) UDP-2-acetamido-2,6-dideoxy-beta-L-lyxo-4-hexulose => UDP-2-acetamido-2,6-dideoxy-beta-L-talose. UDP-2-acetamido-2,6-dideoxy-beta-L-lyxo-4-hexulose + NADPH + H+ <=> UDP-2-acetamido-2,6-dideoxy-beta-L-talose + NADP+ (R12552, EC 1.1.1.367). Catalysed by UDP-2-acetamido-2,6-beta-L-arabino-hexul-4-ose reductase: ebA5887.
4) UDP-2-acetamido-2,6-dideoxy-beta-L-talose <=> UDP-N-acetyl-beta-L-fucosamine (R10676, EC 5.1.3.28). Catalysed by UDP-N-acetyl-L-fucosamine synthase: ebA5890.

UDP-GalNAcA biosynthesis, UDP-GlcNAc => UDP-GalNAcA (module M01036, complete in this genome):
1) UDP-N-acetyl-alpha-D-glucosamine => UDP-N-acetyl-2-amino-2-deoxy-D-glucuronate. UDP-N-acetyl-alpha-D-glucosamine + 2 NAD+ + H2O <=> UDP-N-acetyl-2-amino-2-deoxy-D-glucuronate + 2 NADH + 2 H+ (R00421, EC 1.1.1.136). Catalysed by UDP-N-acetyl-D-glucosamine/UDP-N-acetyl-D-galactosamine dehydrogenase: ebA35, wbpO (ebA5870).
2) UDP-N-acetyl-2-amino-2-deoxy-D-glucuronate <=> UDP-N-acetyl-D-galactosaminuronic acid (R08706, EC 5.1.3.45). Catalysed by UDP-N-acetylglucosamine/UDP-N-acetyl-alpha-D-glucosaminouronate 4-epimerase: wbpP (ebA5873).
3) From the substrate of step 1: UDP-N-acetyl-alpha-D-glucosamine <=> UDP-N-acetyl-D-galactosamine (R00418, EC 5.1.3.7). Catalysed by UDP-N-acetylglucosamine/UDP-N-acetyl-alpha-D-glucosaminouronate 4-epimerase: wbpP.
4) UDP-N-acetyl-D-galactosamine => UDP-N-acetyl-D-galactosaminuronic acid. UDP-N-acetyl-D-galactosamine + 2 NAD+ + H2O <=> UDP-N-acetyl-D-galactosaminuronic acid + 2 NADH + 2 H+ (R06894, EC 1.1.1.-). Catalysed by UDP-N-acetyl-D-glucosamine/UDP-N-acetyl-D-galactosamine dehydrogenase: ebA35, wbpO.

GDP-DDmanHep biosynthesis, sedoheptulose-7P => GDP-DDmanHep (module M01028, partly present):
1) Sedoheptulose 7-phosphate <=> D-glycero-alpha-D-manno-Heptose 7-phosphate (R09769, EC 5.3.1.28). Catalysed by D-sedoheptulose 7-phosphate isomerase: gmhA.
2) D-glycero-alpha-D-manno-Heptose 7-phosphate => D-glycero-alpha-D-manno-Heptose 1,7-bisphosphate. Reaction R09770. No gene is listed for this step.
3) D-glycero-alpha-D-manno-Heptose 1,7-bisphosphate => D-glycero-alpha-D-manno-Heptose 1-phosphate. D-glycero-alpha-D-manno-Heptose 1,7-bisphosphate + H2O <=> D-glycero-alpha-D-manno-Heptose 1-phosphate + Orthophosphate (R09771, EC 3.1.3.83). Catalysed by D-glycero-D-manno-heptose 1,7-bisphosphate phosphatase: ebA1328, ebA6910.
4) D-glycero-alpha-D-manno-Heptose 1-phosphate => GDP-D-glycero-alpha-D-manno-heptose. Reaction R09772. No gene is listed for this step.

Further reactions:
  UDP-glucose => UDP-glucuronate. UDP-glucose + H2O + 2 NAD+ <=> UDP-glucuronate + 2 NADH + 2 H+ (R00286, EC 1.1.1.22). Catalysed by UDPglucose 6-dehydrogenase: ugd (ebA899).
  CDP-4-dehydro-6-deoxy-D-glucose => CDP-4-dehydro-3,6-dideoxy-D-glucose. CDP-4-dehydro-3,6-dideoxy-D-glucose + NAD+ + H2O <=> CDP-4-dehydro-6-deoxy-D-glucose + NADH + H+ (R03391, EC 1.17.1.1). Catalysed by CDP-4-dehydro-6-deoxyglucose reductase, E3: ascD (ebA1776).
  CDP-4-dehydro-6-deoxy-D-glucose => CDP-4-dehydro-3,6-dideoxy-D-glucose. CDP-4-dehydro-3,6-dideoxy-D-glucose + NADP+ + H2O <=> CDP-4-dehydro-6-deoxy-D-glucose + NADPH + H+ (R03392, EC 1.17.1.1). Catalysed by CDP-4-dehydro-6-deoxyglucose reductase, E3: ascD.
  UDP-N-acetyl-alpha-D-glucosamine <=> UDP-N-acetyl-D-mannosamine (R00420, EC 5.1.3.14). Catalysed by UDP-N-acetylglucosamine 2-epimerase (non-hydrolysing): wbpI (ebA4257).
  D-Mannose 1-phosphate <=> GDP-mannose. GTP + D-Mannose 1-phosphate <=> Diphosphate + GDP-mannose (R00885, EC 2.7.7.13). Catalysed by mannose-1-phosphate guanylyltransferase / mannose-6-phosphate isomerase: xanB (ebA1533), algA (ebA4723).
  D-Glucose 1-phosphate <=> UDP-glucose. UTP + D-Glucose 1-phosphate <=> Diphosphate + UDP-glucose (R00289, EC 2.7.7.9). Catalysed by UTP--glucose-1-phosphate uridylyltransferase: epsT (ebA6378).
  N-Acetyl-alpha-D-glucosamine 1-phosphate => UDP-N-acetyl-alpha-D-glucosamine. UTP + N-Acetyl-alpha-D-glucosamine 1-phosphate <=> Diphosphate + UDP-N-acetyl-alpha-D-glucosamine (R00416, EC 2.7.7.23). Catalysed by bifunctional UDP-N-acetylglucosamine pyrophosphorylase / glucosamine-1-phosphate N-acetyltransferase: GLMU (ebA2245).

Modules complete in this genome:
  CMP-KDO biosynthesis, ribulose-5P => CMP-KDO (M00063)
  ADP-LDmanHep biosynthesis, sedoheptulose-7P => ADP-LDmanHep (M00064)
  dTDP-L-Rha biosynthesis, Glc-1P => dTDP-L-Rha (M00793)
  UDP-L-FucNAc biosynthesis, UDP-GlcNAc => UDP-L-FucNAc (M00923)
  UDP-GalNAcA biosynthesis, UDP-GlcNAc => UDP-GalNAcA (M01036)
